L-arabinose degradation via L-ribulose in Paenibacillus terrae

Class: Carbohydrate degradation. Proteins placed by automatic annotation (unreviewed entries).

Sub-pathway: D-xylulose 5-phosphate from L-arabinose (bacterial route)
Step 1 of 3: L-arabinose isomerase (EC 5.3.1.4). Genes: araA (QD47_19915, A0A0D7WXG8)
  beta-L-arabinopyranose = L-ribulose [RHEA:14821]
Step 2 of 3: ribulokinase (EC 2.7.1.16). Genes: araB (QD47_28200, A0A0D7WXH5)
  L-ribulose + ATP = L-ribulose 5-phosphate + ADP + H(+) [RHEA:22072]
  D-ribulose + ATP = D-ribulose 5-phosphate + ADP + H(+) [RHEA:17601]
